L-methionine biosynthesis via de novo pathway in Pseudochrobactrum asaccharolyticum

Class: Amino-acid biosynthesis. Proteins placed by automatic annotation (unreviewed entries).

Sub-pathway: L-homocysteine from O-succinyl-L-homoserine
Step 1 of 1. Genes: metZ (DFR47_10148, A0A366E7V8)
  O-succinyl-L-homoserine + hydrogen sulfide = L-homocysteine + succinate [RHEA:27826]

Sub-pathway: L-homoserine from L-aspartate
Step 1 of 3: aspartate kinase (EC 2.7.2.4). Genes: DFR47_106211 (A0A366DSQ0)
  L-aspartate + ATP = 4-phospho-L-aspartate + ADP [RHEA:23776]
Step 2 of 3: aspartate-semialdehyde dehydrogenase (EC 1.2.1.11). Genes: asd (DFR47_102754, A0A366E6E1)
  L-aspartate 4-semialdehyde + phosphate + NADP(+) = 4-phospho-L-aspartate + NADPH + H(+) [RHEA:24284]

Sub-pathway: L-methionine from L-homocysteine (MetH route)
Step 1 of 1: methionine synthase (EC 2.1.1.13). Genes: DFR47_102315 (A0A366E581)
  (6S)-5-methyl-5,6,7,8-tetrahydrofolate + L-homocysteine = (6S)-5,6,7,8-tetrahydrofolate + L-methionine [RHEA:11172]

Sub-pathway: O-acetyl-L-homoserine from L-homoserine
Step 1 of 1: homoserine O-acetyltransferase (EC 2.3.1.31). Genes: metXA (DFR47_102717, A0A366E6B7)
  L-homoserine + acetyl-CoA = O-acetyl-L-homoserine + CoA [RHEA:13701]

Not placed at a step:
Other members. Genes: DFR47_104389 (A0A366E0J4)
